PlantSEED subsystem: UDP-D-glucuronate, UDP-D-xylose and UDP-D-apiose biosynthesis

Organism: Setaria italica. PlantSEED functional roles with their genes and reactions; genes were assigned by protein similarity to curated Arabidopsis enzymes.

UDP-glucose dehydrogenase (EC 1.1.1.22)
  genes: Si032829m, Si013662m, Si035452m, Si039765m, Si035448m
  H2O + 2 NAD + UDP-glucose <=> 2 NADH + 3 H+ + UDPglucuronate
UDP-glucuronate decarboxylase (EC 4.1.1.35)
  genes: Si001773m, Si029263m, Si039203m, Si022041m, Si001529m, Si036432m, Si035835m, Si001688m
  H+ + UDPglucuronate => CO2 + UDP-xylose
UDP-sugar pyrophosphorylase (EC 2.7.7.64)
  genes: Si012193m, Si005943m, Si010650m
  UTP + H+ + beta-L-Arabinose 1-phosphate <=> PPi + UDP-L-ARABINOSE
  PPi + UDPgalacturonate <=> UTP + H+ + D-Galacturonate 1-phosphate
  UTP + H+ + 1-Phospho-alpha-D-glucuronate <=> PPi + UDPglucuronate
UDP-D-apiose synthase (EC 4.1.1.-)
  genes: Si001773m
  H+ + UDPglucuronate <=> CO2 + UDP-apiose
Inositol oxygenase (EC 1.13.99.1)
  genes: Si006965m
  O2 + L-Inositol => H2O + H+ + beta-D-Glucuronic acid
Glucuronokinase (EC 2.7.1.43)
  genes: Si010355m, Si026565m
  ATP + beta-D-Glucuronic acid <=> ADP + H+ + 1-Phospho-alpha-D-glucuronate

Class: Carbohydrates

MetaCyc pathways covered: UDP-α-D-xylose biosynthesis; UDP-α-D-glucuronate biosynthesis (from myo-inositol); UDP-D-apiose biosynthesis (from UDP-D-glucuronate)